One subsystem of EMBL GEMs Marinobacter lipolyticus SM19, a genome-scale metabolic model of Marinobacter lipolyticus SM19: 3 reactions and 2 genes.
The model file names no subsystems; reactions are grouped by the subsystem or pathway that their identifiers have in BiGG, VMH, KEGG or MetaCyc, so a group may be only a fragment of its pathway.

1. Dihydroneopterin aldolase
   Dihydroneopterin => Glycolaldehyde + 2 Amino 4 hydroxy 6 hydroxymethyl 7 8 dihydropteridine  (cytosol)

2. Dihydropteroate synthase
   4-Aminobenzoate + 2 Amino 4 hydroxy 6 hydroxymethyl 7 8 dihydropteridine => Dihydropteroate + H2O  (cytosol)
   Genes: WP_012136879.1

3. PABB, EC 2.6.1.85
   Chorismate + Ammonium => 4-amino-4-deoxychorismate + H2O  (cytosol)
   Genes: WP_036191119.1

Genes: WP_012136879.1, WP_036191119.1

Subsystem: Folate biosynthesis